L-proline degradation into L-glutamate in Heyndrickxia oleronia

Class: Amino-acid degradation. Proteins placed by automatic annotation (unreviewed entries).

Sub-pathway: L-glutamate from L-proline
Step 1 of 2: proline dehydrogenase (EC 1.5.5.2). Genes: BWZ43_23325 (A0A8E2LD79)
  L-proline + a quinone = (S)-1-pyrroline-5-carboxylate + a quinol + H(+) [RHEA:23784]
Step 2 of 2: L-glutamate gamma-semialdehyde dehydrogenase (EC 1.2.1.88). Genes: BWZ43_21270 (A0A8E2I4W5)
  L-glutamate 5-semialdehyde + NAD(+) + H2O = L-glutamate + NADH + 2 H(+) [RHEA:30235]
